UDP-N-acetyl-alpha-D-glucosamine biosynthesis in Corynebacterium hylobatis

Class: Nucleotide-sugar biosynthesis. Proteins placed by automatic annotation (unreviewed entries).

Sub-pathway: UDP-N-acetyl-alpha-D-glucosamine from N-acetyl-alpha-D-glucosamine 1-phosphate
Step 1 of 1: UDP-N-acetylglucosamine diphosphorylase (EC 2.7.7.23); glucosamine-1-phosphate N-acetyltransferase (EC 2.3.1.157). Genes: glmU (EAH68_02430, A0A430I1N7)
  N-acetyl-alpha-D-glucosamine 1-phosphate + UTP + H(+) = UDP-N-acetyl-alpha-D-glucosamine + diphosphate [RHEA:13509]
  alpha-D-glucosamine 1-phosphate + acetyl-CoA = N-acetyl-alpha-D-glucosamine 1-phosphate + CoA + H(+) [RHEA:13725]
